AGORA2 Achromobacter xylosoxidans ERR2221244: Starch and sucrose metabolism
Organism: Achromobacter xylosoxidans ERR2221244
7 reactions and 4 genes.

reaction | equation | compartment | EC | gene rule | PMID
glycogen synthase (ADPGlc) | ADP alpha-D-glucoside(2-) → ADP + Glycogen + H+ | cytosol | 2.4.1.21 | ERR2221244.contigs.RAST.CDS.3479 | -
maltose trehalose isomerase | Trehalose ⇌ Maltose | cytosol | 5.4.99.16 | ERR2221244.contigs.RAST.CDS.3477 | -
Amylomaltase (maltotriose) | Maltose + maltotriose → D-glucose + Maltotetraose | cytosol | 2.4.1.25 | ERR2221244.contigs.RAST.CDS.3473 | -
Amylomaltase (maltotetraose) | Maltose + Maltotetraose → D-glucose + maltopentaose | cytosol | 2.4.1.25 | ERR2221244.contigs.RAST.CDS.3473 | -
Amylomaltase (maltopentaose) | Maltose + maltopentaose → D-glucose + Maltohexaose | cytosol | 2.4.1.25 | ERR2221244.contigs.RAST.CDS.3473 | -
Amylomaltase (maltohexaose) | Maltose + Maltohexaose → D-glucose + maltoheptaose | cytosol | 2.4.1.25 | ERR2221244.contigs.RAST.CDS.3473 | -
Alpha-Glucosidase | H2O + Maltose → 2 D-glucose | cytosol | 3.2.1.20 | ERR2221244.contigs.RAST.CDS.2380 | -

Genes: ERR2221244.contigs.RAST.CDS.3473, ERR2221244.contigs.RAST.CDS.3479, ERR2221244.contigs.RAST.CDS.2380, ERR2221244.contigs.RAST.CDS.3477